MapMan bin: Protein translocation > nucleus > nucleocytoplasmic transport > nuclear pore complex (NPC) > transmembrane ring > NDC1 nucleoporin
Species: Arabidopsis thaliana
Database: MapMan bin assignment (Mercator4 X4, Ensembl Plants 39)
Identifier: 23.5.1.1.4.2
Parent bin: Protein translocation > nucleus > nucleocytoplasmic transport > nuclear pore complex (NPC) > transmembrane ring

Genes assigned to this bin (1):
- AT1G73240 (nucleoporin protein Ndc1-Nup protein)
